Organism: Sphingomonas turrisvirgatae. Proteins placed by automatic annotation (unreviewed entries).

Member: cytochrome-c oxidase (EC 7.1.1.9). Genes: BFL28_08125 (A0A1E3LQL7), BFL28_16220 (A0A1E3LW35)
  4 Fe(II)-[cytochrome c] + O2 + 8 H(+)(in) = 4 Fe(III)-[cytochrome c] + 2 H2O + 4 H(+)(out) [RHEA:11436]
Other members. Genes: BFL28_16235 (A0A1E3LVZ5)

Pathway: oxidative phosphorylation (energy metabolism) in Sphingomonas turrisvirgatae.
